Peptidoglycan biosynthesis in Leptospira hartskeerlii

Class: Cell wall biogenesis. Proteins placed by automatic annotation (unreviewed entries).

Member: D-alanine--D-alanine ligase (EC 6.3.2.4). Genes: ddl (CH357_06990, A0A2M9XF32)
  2 D-alanine + ATP = D-alanyl-D-alanine + ADP + phosphate + H(+) [RHEA:11224]
Member: UDP-N-acetylmuramate dehydrogenase (EC 1.3.1.98). Genes: murB (CH357_09995, A0A2M9XED9)
  UDP-N-acetyl-alpha-D-muramate + NADP(+) = UDP-N-acetyl-3-O-(1-carboxyvinyl)-alpha-D-glucosamine + NADPH + H(+) [RHEA:12248]
Member: glutamate racemase (EC 5.1.1.3). Genes: murI (CH357_11565, A0A2M9XD04)
  L-glutamate = D-glutamate [RHEA:12813]
Member: UDP-N-acetylmuramoyl-L-alanine--D-glutamate ligase (EC 6.3.2.9). Genes: murD (CH357_11050, A0A2M9XCN2)
  UDP-N-acetyl-alpha-D-muramoyl-L-alanine + D-glutamate + ATP = UDP-N-acetyl-alpha-D-muramoyl-L-alanyl-D-glutamate + ADP + phosphate + H(+) [RHEA:16429]
Member: UDP-N-acetylglucosamine 1-carboxyvinyltransferase (EC 2.5.1.7). Genes: murA (CH357_17390, A0A2M9X8Z3)
  phosphoenolpyruvate + UDP-N-acetyl-alpha-D-glucosamine = UDP-N-acetyl-3-O-(1-carboxyvinyl)-alpha-D-glucosamine + phosphate [RHEA:18681]
Member: UDP-N-acetylmuramate--L-alanine ligase (EC 6.3.2.8). Genes: murC (CH357_03730, A0A2M9XG15)
  UDP-N-acetyl-alpha-D-muramate + L-alanine + ATP = UDP-N-acetyl-alpha-D-muramoyl-L-alanine + ADP + phosphate + H(+) [RHEA:23372]
Member: UDP-N-acetylmuramoyl-L-alanyl-D-glutamate--2,6-diaminopimelate ligase (EC 6.3.2.13). Genes: murE (CH357_03750, A0A2M9XG34)
  UDP-N-acetyl-alpha-D-muramoyl-L-alanyl-D-glutamate + meso-2,6-diaminopimelate + ATP = UDP-N-acetyl-alpha-D-muramoyl-L-alanyl-gamma-D-glutamyl-meso-2,6-diaminopimelate + ADP + phosphate + H(+) [RHEA:23676]
Member: UDP-N-acetylmuramoyl-tripeptide--D-alanyl-D-alanine ligase (EC 6.3.2.10). Genes: murF (CH357_03695, A0A2M9XFZ8)
  D-alanyl-D-alanine + UDP-N-acetyl-alpha-D-muramoyl-L-alanyl-gamma-D-glutamyl-meso-2,6-diaminopimelate + ATP = UDP-N-acetyl-alpha-D-muramoyl-L-alanyl-gamma-D-glutamyl-meso-2,6-diaminopimeloyl-D-alanyl-D-alanine + ADP + phosphate + H(+) [RHEA:28374]
Member: phospho-N-acetylmuramoyl-pentapeptide-transferase (EC 2.7.8.13). Genes: mraY (CH357_03745, A0A2M9XG13)
  UDP-N-acetyl-alpha-D-muramoyl-L-alanyl-gamma-D-glutamyl-meso-2,6-diaminopimeloyl-D-alanyl-D-alanine + di-trans,octa-cis-undecaprenyl phosphate = di-trans,octa-cis-undecaprenyl diphospho-N-acetyl-alpha-D-muramoyl-L-alanyl-D-glutamyl-meso-2,6-diaminopimeloyl-D-alanyl-D-alanine + UMP [RHEA:28386]
Member: undecaprenyldiphospho-muramoylpentapeptide beta-N-acetylglucosaminyltransferase (EC 2.4.1.227). Genes: murG (CH357_03735, A0A2M9XG51)
  di-trans,octa-cis-undecaprenyl diphospho-N-acetyl-alpha-D-muramoyl-L-alanyl-D-glutamyl-meso-2,6-diaminopimeloyl-D-alanyl-D-alanine + UDP-N-acetyl-alpha-D-glucosamine = di-trans,octa-cis-undecaprenyl diphospho-[N-acetyl-alpha-D-glucosaminyl-(1->4)]-N-acetyl-alpha-D-muramoyl-L-alanyl-D-glutamyl-meso-2,6-diaminopimeloyl-D-alanyl-D-alanine + UDP + H(+) [RHEA:31227]
Other members. Genes: mviN (CH357_12365, A0A2M9XBC5)
